# Photosynthesis > photorespiration > phosphoglycolate phosphatase

Organism: Oryza sativa ssp. japonica
Source: MapMan bin assignment (PLAZA 5.0)

Genes assigned to this bin (2):
- LOC4346547 (phosphoglycolate phosphatase 2)
- LOC4336245 (phosphoglycolate phosphatase 1A, chloroplastic)

Identifier: 1.3.1
Parent bin: Photosynthesis > photorespiration
